AMP biosynthesis via salvage pathway in Acetobacter lovaniensis

Class: Purine metabolism. Proteins placed by automatic annotation (unreviewed entries).

Sub-pathway: AMP from ADP
Step 1 of 1: adenylate kinase (EC 2.7.4.3). Genes: adk (HNR55_000347, A0A841QBL6)
  AMP + ATP = 2 ADP [RHEA:12973]

Sub-pathway: AMP from adenine
Step 1 of 1: adenine phosphoribosyltransferase (EC 2.4.2.7). Genes: apt (HNR55_001374, A0A841QF10)
  AMP + diphosphate = 5-phospho-alpha-D-ribose 1-diphosphate + adenine [RHEA:16609]
